MapMan bin: Chromatin organisation > post-translational histone modification > histone lysine methylation > JmjC group histone demethylase activities > histone demethylase (PKDM12)
Species: Carica papaya
Database: MapMan bin assignment (PLAZA 5.0)
Identifier: 12.3.3.8.8
Parent bin: Chromatin organisation > post-translational histone modification > histone lysine methylation > JmjC group histone demethylase activities

Genes assigned to this bin (1):
- Cpa.g.sc84.102
